16bestgem Undaria pinnatifida: cardiolipin biosynthesis I
Organism: Undaria pinnatifida
3 reactions and 8 genes.

- a CDP-diacylglycerol + sn-glycerol 3-phosphate => CMP + a phosphatidylglycerophosphate + H+ in the cytosol. 3-phosphatidyl-1'-glycerol-3'-phosphate synthase, encoded by UNPIN0495CG0060 and UNPIN0135CG0010.
- a phosphatidylglycerophosphate + H2O => a phosphatidylglycerol + phosphate in the cytosol. phosphatidylglycerophosphatase, encoded by (UNPIN0031CG0230) or (UNPIN0141CG0070) or (UNPIN0186CG0110) or (UNPIN0233CG0130).
- 2 a phosphatidylglycerol => a cardiolipin + glycerol in the cytosol. cardiolipin synthase, encoded by (UNPIN0460CG0030) or (UNPIN0001CG1360).

Genes: UNPIN0460CG0030, UNPIN0001CG1360, UNPIN0031CG0230, UNPIN0141CG0070, UNPIN0186CG0110, UNPIN0233CG0130, UNPIN0495CG0060, UNPIN0135CG0010